Lipid metabolism > glycerolipid biosynthesis > phosphatidylethanolamine > CDP-ethanolamine pathway > CTP:phosphorylethanolamine cytidylyltransferase
Oryza sativa Kitaake, MapMan bin assignment (PLAZA 5.0)

Identifier: 5.2.4.1.3
Parent bin: Lipid metabolism > glycerolipid biosynthesis > phosphatidylethanolamine > CDP-ethanolamine pathway

Genes assigned to this bin (4):
OsKitaake11g012600, OsKitaake10g080000, OsKitaake08g071900, OsKitaake12g016100
